One subsystem of Path2Models BMID000000141403, a genome-scale metabolic model of Burkholderia ambifaria (strain MC40-6): 22 reactions and 34 genes.
The model assigns no subsystems; reactions are grouped by the KEGG pathway of their KEGG reaction, so a group may be only a fragment of its pathway. Arrows are two-way because the pipeline did not curate directions.

1. D-fructose-1,6-bisphosphate D-glyceraldehyde-3-phosphate-lyase (glycerone-phosphate-forming), EC 4.1.2.13
   D-fructofuranose 1,6-bisphosphate(4-) <=> D-glyceraldehyde 3-phosphate + glycerone phosphate  (intracellular)
   Genes: BamMC406_2546 or MetaCyc_GH38_5153_MONOMER or MetaCyc_GH38_2616_MONOMER

2. D-glyceraldehyde-3-phosphate aldose-ketose-isomerase, EC 5.3.1.1
   glycerone phosphate <=> D-glyceraldehyde 3-phosphate  (intracellular)
   Genes: BamMC406_2168 or MetaCyc_GH38_2234_MONOMER

3. D-Fructose 1-phosphate D-glyceraldehyde-3-phosphate-lyase, EC 4.1.2.13
   D-glyceraldehyde + glycerone phosphate <=> D-fructofuranose 1-phosphate(2-)  (intracellular)
   Genes: BamMC406_2546 or MetaCyc_GH38_5153_MONOMER or MetaCyc_GH38_2616_MONOMER

4. Protein-N(pai)-phosphohistidine:sugar N(pai)-phosphotransferase, EC 2.7.1.69
   2 H(+) + Protein histidine + D-fructofuranose 1-phosphate(2-) <=> beta-D-fructofuranose + Protein N(pi)-phospho-L-histidine  (intracellular)
   Genes: BamMC406_2740

5. D-Glucitol:NAD+ 2-oxidoreductase, EC 1.1.1.12, 1.1.1.14, 1.1.1.15, 1.1.1.9
   H(+) + NADH(2-) + beta-D-fructofuranose <=> D-glucitol + NAD(+)  (intracellular)
   Genes: BamMC406_4721

6. D-Mannitol:NAD+ 2-oxidoreductase, EC 1.1.1.11, 1.1.1.67
   H(+) + NADH(2-) + beta-D-fructofuranose <=> D-mannitol + NAD(+)  (intracellular)
   Genes: BamMC406_2504

7. D-Sorbitol:(acceptor) 1-oxidoreductase, EC 1.1.99.21
   D-glucitol + FAD <=> FADH2 + L-sorbopyranose  (intracellular)
   Genes: BamMC406_2514

8. alpha-D-Glucose aldose-ketose-isomerase, EC 5.3.1.5
   alpha-D-glucose <=> beta-D-fructofuranose  (intracellular)
   Genes: BamMC406_6032

9. ATP:D-fructose 6-phosphotransferase, EC 2.7.1.1, 2.7.1.4
   H(+) + ADP + beta-D-fructofuranose 6-phosphate(2-) <=> beta-D-fructofuranose + ATP  (intracellular)
   Genes: BamMC406_1462 or BamMC406_2513 or BamMC406_2884

10. ATP:D-fructose 1-phosphotransferase, EC 2.7.1.3
   H(+) + ADP + D-fructofuranose 1-phosphate(2-) <=> beta-D-fructofuranose + ATP  (intracellular)
   Genes: BamMC406_2740

11. ATP:D-fructose-1-phosphate 6-phosphotransferase, EC 2.7.1.56
   H(+) + D-fructofuranose 1,6-bisphosphate(4-) + ADP <=> ATP + D-fructofuranose 1-phosphate(2-)  (intracellular)
   Genes: MetaCyc_GH38_6301_MONOMER

12. L-Fuculose-1-phosphate lactaldehyde-lyase, EC 4.1.2.17
   (S)-lactaldehyde + glycerone phosphate <=> L-fuculose 1-phosphate(2-)  (intracellular)
   Genes: BamMC406_5443

13. ATP:D-fructose-6-phosphate 1-phosphotransferase, EC 2.7.1.11
   H(+) + D-fructofuranose 1,6-bisphosphate(4-) + ADP <=> ATP + beta-D-fructofuranose 6-phosphate(2-)  (intracellular)
   Genes: BamMC406_6213 or BamMC406_0889 or MetaCyc_GH38_6301_MONOMER

14. D-Fructose-1,6-bisphosphate 1-phosphohydrolase, EC 3.1.3.11
   H2O + D-fructofuranose 1,6-bisphosphate(4-) <=> beta-D-fructofuranose 6-phosphate(2-) + phosphate  (intracellular)
   Genes: BamMC406_0889 or BamMC406_6213 or MetaCyc_GH38_919_MONOMER

15. D-mannose-6-phosphate aldose-ketose-isomerase, EC 5.3.1.8
   beta-D-fructofuranose 6-phosphate(2-) <=> D-mannopyranose 6-phosphate(2-)  (intracellular)
   Genes: BamMC406_1129 or BamMC406_3722 or BamMC406_4104 or BamMC406_5379

16. D-mannose 6-phosphate 1,6-phosphomutase, EC 5.4.2.8
   alpha-D-mannose 1-phosphate(2-) <=> D-mannopyranose 6-phosphate(2-)  (intracellular)
   Genes: BamMC406_0783 or MetaCyc_GH38_806_MONOMER

17. diphosphate:D-fructose-6-phosphate 1-phosphotransferase, EC 2.7.1.90
   H(+) + D-fructofuranose 1,6-bisphosphate(4-) + phosphate <=> diphosphate(3-) + beta-D-fructofuranose 6-phosphate(2-)  (intracellular)
   Genes: BamMC406_0889 or BamMC406_6213

18. GTP:alpha-D-mannose-1-phosphate guanylyltransferase, EC 2.7.7.13
   H(+) + GTP + alpha-D-mannose 1-phosphate(2-) <=> diphosphate(3-) + GDP-alpha-D-mannose  (intracellular)
   Genes: BamMC406_0765 or BamMC406_1129 or BamMC406_3722 or BamMC406_4104

19. GDP-mannose 4,6-hydro-lyase (GDP-4-dehydro-6-deoxy-D-mannose-forming), EC 4.2.1.47
   H2O + GDP-4-dehydro-6-deoxy-alpha-D-mannose(2-) <=> GDP-alpha-D-mannose  (intracellular)
   Genes: BamMC406_0770 or BamMC406_3863 or MetaCyc_GH38_3939_MONOMER or MetaCyc_GH38_793_MONOMER

20. GDP:D-mannose-1-phosphate guanylyltransferase, EC 2.7.7.22
   H(+) + GDP-alpha-D-mannose + phosphate <=> H(+) + GDP(2-) + alpha-D-mannose 1-phosphate(2-)  (intracellular)
   Genes: BamMC406_0765 or BamMC406_1129 or BamMC406_3722 or BamMC406_4104 or MetaCyc_GH38_3797_MONOMER or MetaCyc_GH38_4181_MONOMER or MetaCyc_GH38_788_MONOMER or MetaCyc_GH38_1166_MONOMER

21. L-Rhamnonate hydro-lyase, EC 4.2.1.90
   H2O + 2-dehydro-3-deoxy-L-rhamnonate <=> L-rhamnonate  (intracellular)
   Genes: BamMC406_1207

22. R02438
   L-rhamnofuranose <=> L-rhamnopyranose  (intracellular)

Genes: BamMC406_2546, MetaCyc_GH38_5153_MONOMER, MetaCyc_GH38_2616_MONOMER, BamMC406_2168, MetaCyc_GH38_2234_MONOMER, BamMC406_6213, BamMC406_0889, MetaCyc_GH38_6301_MONOMER, MetaCyc_GH38_919_MONOMER, BamMC406_2740, BamMC406_2514, BamMC406_4721, BamMC406_6032, BamMC406_2504, BamMC406_1462, BamMC406_2513, BamMC406_2884, BamMC406_1129, BamMC406_3722, BamMC406_4104, BamMC406_5379, BamMC406_0783, MetaCyc_GH38_806_MONOMER, BamMC406_0770, BamMC406_3863, MetaCyc_GH38_3939_MONOMER, MetaCyc_GH38_793_MONOMER, BamMC406_0765, BamMC406_1207, BamMC406_5443, MetaCyc_GH38_3797_MONOMER, MetaCyc_GH38_4181_MONOMER, MetaCyc_GH38_788_MONOMER, MetaCyc_GH38_1166_MONOMER

Subsystem: Fructose and mannose metabolism